Organism: Marinithermus hydrothermalis DSM 14884. Proteins placed by automatic annotation (unreviewed entries).

Member: glycerol-3-phosphate dehydrogenase [NAD(P)(+)] (EC 1.1.1.94); glycerol-3-phosphate dehydrogenase (NAD(+)) (EC 1.1.1.8). Genes: gpsA (Marky_1901, F2NKH2)
  sn-glycerol 3-phosphate + NAD(+) = dihydroxyacetone phosphate + NADH + H(+) [RHEA:11092]
  sn-glycerol 3-phosphate + NADP(+) = dihydroxyacetone phosphate + NADPH + H(+) [RHEA:11096]

Pathway: glycerophospholipid metabolism (membrane lipid metabolism) in Marinithermus hydrothermalis DSM 14884.
